Galactose metabolism in Streptomyces genisteinicus

Class: Carbohydrate metabolism. Proteins placed by automatic annotation (unreviewed entries).

Member: galactokinase (EC 2.7.1.6). Genes: galK (IAG43_12770, A0A7H0HT56)
  alpha-D-galactose + ATP = alpha-D-galactose 1-phosphate + ADP + H(+) [RHEA:13553]
Member: UDP-glucose--hexose-1-phosphate uridylyltransferase (EC 2.7.7.12). Genes: galT (IAG43_12780, A0A7H0HT58)
  alpha-D-galactose 1-phosphate + UDP-alpha-D-glucose = alpha-D-glucose 1-phosphate + UDP-alpha-D-galactose [RHEA:13989]
Member: UDP-glucose 4-epimerase (EC 5.1.3.2). Genes: galE (IAG43_10245, A0A7H0HRW3), galE (IAG43_12775, A0A7H0HT57)
  UDP-alpha-D-glucose = UDP-alpha-D-galactose [RHEA:22168]
